# MDP0000200243 targets

Organism: Malus domestica
Source: PlantRegMap
Method: promoter scan with the factor's binding motif, no further support

Genes with the motif in their promoter (564):
MDP0000040083, MDP0000069412, MDP0000085223, MDP0000088815, MDP0000119852, MDP0000120462, MDP0000120582, MDP0000121258, MDP0000121656, MDP0000122012, MDP0000122990, MDP0000123888, MDP0000123979, MDP0000124959, MDP0000125135, MDP0000125194, MDP0000125411, MDP0000125807, MDP0000125939, MDP0000126654, MDP0000126968, MDP0000127517, MDP0000127594, MDP0000127596, MDP0000128277,
MDP0000129505, MDP0000129600, MDP0000129698, MDP0000131027, MDP0000131486, MDP0000132167, MDP0000132381, MDP0000134601, MDP0000134611, MDP0000135121, MDP0000135185, MDP0000135694, MDP0000135829, MDP0000136086, MDP0000136087, MDP0000136925, MDP0000137170, MDP0000137888, MDP0000138172, MDP0000138553, MDP0000139849, MDP0000140678, MDP0000142299, MDP0000142541, MDP0000143015,
MDP0000144441, MDP0000144583, MDP0000144591, MDP0000144766, MDP0000145005, MDP0000145440, MDP0000145452, MDP0000145825, MDP0000145885, MDP0000146753, MDP0000146863, MDP0000147190, MDP0000148030, MDP0000148177, MDP0000148746, MDP0000149680, MDP0000150498, MDP0000152377, MDP0000152819, MDP0000153229, MDP0000153546, MDP0000153617, MDP0000154204, MDP0000154578, MDP0000154820,
MDP0000155345, MDP0000155674, MDP0000157127, MDP0000157681, MDP0000158192, MDP0000158576, MDP0000158657, MDP0000160413, MDP0000160607, MDP0000160664, MDP0000161275, MDP0000161881, MDP0000162639, MDP0000163575, MDP0000163811, MDP0000164116, MDP0000164379, MDP0000164914, MDP0000165071, MDP0000165453, MDP0000165807, MDP0000166076, MDP0000166147, MDP0000166802, MDP0000167862,
MDP0000168681, MDP0000168735, MDP0000169431, MDP0000170335, MDP0000171771, MDP0000171856, MDP0000173534, MDP0000174338, MDP0000174515, MDP0000176260, MDP0000176465, MDP0000177556, MDP0000177640, MDP0000178522, MDP0000179283, MDP0000180956, MDP0000181729, MDP0000181884, MDP0000182756, MDP0000183620, MDP0000183723, MDP0000183758, MDP0000184300, MDP0000184848, MDP0000184929,
MDP0000185424, MDP0000185472, MDP0000185667, MDP0000187103, MDP0000187724, MDP0000188012, MDP0000188197, MDP0000189157, MDP0000190783, MDP0000190824, MDP0000191077, MDP0000191929, MDP0000192602, MDP0000194261, MDP0000194831, MDP0000194889, MDP0000195556, MDP0000195705, MDP0000196009, MDP0000196639, MDP0000196665, MDP0000197462, MDP0000198072, MDP0000198531, MDP0000198739,
MDP0000199257, MDP0000199437, MDP0000199467, MDP0000200243, MDP0000200429, MDP0000203679, MDP0000203851, MDP0000205864, MDP0000206906, MDP0000207770, MDP0000208899, MDP0000210504, MDP0000210735, MDP0000211214, MDP0000211426, MDP0000211875, MDP0000212512, MDP0000212941, MDP0000216521, MDP0000216952, MDP0000217946, MDP0000219530, MDP0000220519, MDP0000220677, MDP0000221039,
MDP0000222318, MDP0000223166, MDP0000223184, MDP0000223932, MDP0000224054, MDP0000225575, MDP0000225609, MDP0000225839, MDP0000226755, MDP0000227147, MDP0000227418, MDP0000227882, MDP0000228693, MDP0000228765, MDP0000229274, MDP0000230423, MDP0000230588, MDP0000231960, MDP0000232543, MDP0000232997, MDP0000233714, MDP0000233740, MDP0000234409, MDP0000234728, MDP0000234741,
MDP0000235104, MDP0000235869, MDP0000236500, MDP0000236798, MDP0000237536, MDP0000239169, MDP0000242051, MDP0000242861, MDP0000244386, MDP0000244591, MDP0000244899, MDP0000245723, MDP0000245846, MDP0000246258, MDP0000248808, MDP0000249252, MDP0000250548, MDP0000251832, MDP0000253287, MDP0000253588, MDP0000253721, MDP0000255111, MDP0000256090, MDP0000256303, MDP0000256478,
MDP0000256824, MDP0000258562, MDP0000258694, MDP0000259221, MDP0000259638, MDP0000260373, MDP0000260557, MDP0000260928, MDP0000260963, MDP0000261435, MDP0000262520, MDP0000262628, MDP0000263189, MDP0000263276, MDP0000263333, MDP0000263659, MDP0000263759, MDP0000263977, MDP0000264429, MDP0000264800, MDP0000265338, MDP0000265989, MDP0000267218, MDP0000267261, MDP0000267622,
MDP0000267880, MDP0000268340, MDP0000269951, MDP0000270684, MDP0000270835, MDP0000270937, MDP0000270939, MDP0000271077, MDP0000271527, MDP0000271924, MDP0000273393, MDP0000273608, MDP0000273674, MDP0000273721, MDP0000274304, MDP0000274400, MDP0000274632, MDP0000275594, MDP0000276513, MDP0000276738, MDP0000277011, MDP0000277639, MDP0000278110, MDP0000278972, MDP0000279176,
MDP0000279550, MDP0000280679, MDP0000282499, MDP0000282776, MDP0000282967, MDP0000283091, MDP0000283764, MDP0000283858, MDP0000283911, MDP0000284776, MDP0000286298, MDP0000286322, MDP0000287358, MDP0000287862, MDP0000288291, MDP0000288872, MDP0000288877, MDP0000288884, MDP0000290045, MDP0000290120, MDP0000290737, MDP0000290979, MDP0000292229, MDP0000293580, MDP0000294810,
MDP0000295807, MDP0000296334, MDP0000296347, MDP0000296600, MDP0000297094, MDP0000297736, MDP0000301545, MDP0000302240, MDP0000302277, MDP0000302471, MDP0000302777, MDP0000302905, MDP0000303894, MDP0000305767, MDP0000306358, MDP0000307103, MDP0000308148, MDP0000308745, MDP0000308862, MDP0000309929, MDP0000310251, MDP0000310321, MDP0000311185, MDP0000311948, MDP0000312014,
MDP0000312668, MDP0000313382, MDP0000314082, MDP0000314156, MDP0000315815, MDP0000316135, MDP0000318423, MDP0000318790, MDP0000319618, MDP0000319790, MDP0000320310, MDP0000320993, MDP0000321091, MDP0000321414, MDP0000321637, MDP0000321657, MDP0000322025, MDP0000322245, MDP0000322696, MDP0000324584, MDP0000326360, MDP0000331298, MDP0000332832, MDP0000332845, MDP0000333421,
MDP0000333605, MDP0000333623, MDP0000333884, MDP0000334180, MDP0000335839, MDP0000336521, MDP0000338141, MDP0000339433, MDP0000341582, MDP0000341745, MDP0000341956, MDP0000342145, MDP0000342800, MDP0000344710, MDP0000345757, MDP0000346518, MDP0000348372, MDP0000348692, MDP0000349130, MDP0000349223, MDP0000349570, MDP0000351092, MDP0000351739, MDP0000353785, MDP0000353929,
MDP0000354460, MDP0000354621, MDP0000356735, MDP0000357895, MDP0000357947, MDP0000358076, MDP0000358364, MDP0000359106, MDP0000359308, MDP0000361268, MDP0000364088, MDP0000368014, MDP0000368178, MDP0000370937, MDP0000371174, MDP0000372061, MDP0000378517, MDP0000381084, MDP0000381514, MDP0000382268, MDP0000394116, MDP0000399053, MDP0000402184, MDP0000411365, MDP0000412799,
MDP0000415454, MDP0000420088, MDP0000423113, MDP0000423597, MDP0000426630, MDP0000432621, MDP0000436841, MDP0000436956, MDP0000445026, MDP0000449309, MDP0000451038, MDP0000451696, MDP0000454047, MDP0000455294, MDP0000462139, MDP0000464827, MDP0000469617, MDP0000472001, MDP0000479455, MDP0000480608, MDP0000480926, MDP0000485866, MDP0000496961, MDP0000497001, MDP0000498356,
MDP0000499527, MDP0000504079, MDP0000506346, MDP0000515141, MDP0000515577, MDP0000517934, MDP0000520097, MDP0000520325, MDP0000520902, MDP0000522688, MDP0000522996, MDP0000530871, MDP0000531557, MDP0000534808, MDP0000538280, MDP0000539565, MDP0000540253, MDP0000543488, MDP0000549309, MDP0000554087, MDP0000558147, MDP0000560307, MDP0000563899, MDP0000564576, MDP0000567158,
MDP0000567844, MDP0000572590, MDP0000574166, MDP0000579628, MDP0000587160, MDP0000589438, MDP0000592433, MDP0000595142, MDP0000603638, MDP0000606583, MDP0000608722, MDP0000609318, MDP0000618700, MDP0000620420, MDP0000623851, MDP0000628094, MDP0000629569, MDP0000632052, MDP0000635582, MDP0000636355, MDP0000640726, MDP0000645356, MDP0000645706, MDP0000648408, MDP0000652963,
MDP0000653407, MDP0000659695, MDP0000662209, MDP0000662326, MDP0000662684, MDP0000664744, MDP0000666817, MDP0000668041, MDP0000668824, MDP0000669801, MDP0000669850, MDP0000672666, MDP0000675460, MDP0000679420, MDP0000679622, MDP0000680806, MDP0000681569, MDP0000684859, MDP0000696910, MDP0000701552, MDP0000706828, MDP0000710944, MDP0000712095, MDP0000716032, MDP0000723984,
MDP0000725386, MDP0000726778, MDP0000728326, MDP0000733017, MDP0000734582, MDP0000737128, MDP0000747386, MDP0000751788, MDP0000754312, MDP0000756620, MDP0000759015, MDP0000759587, MDP0000766269, MDP0000773021, MDP0000773839, MDP0000775116, MDP0000782681, MDP0000787909, MDP0000789055, MDP0000796985, MDP0000797616, MDP0000802170, MDP0000804707, MDP0000809640, MDP0000822558,
MDP0000828379, MDP0000832900, MDP0000834632, MDP0000835304, MDP0000837435, MDP0000837613, MDP0000838035, MDP0000838621, MDP0000839291, MDP0000840072, MDP0000847422, MDP0000847523, MDP0000849174, MDP0000857322, MDP0000858176, MDP0000860098, MDP0000866611, MDP0000866956, MDP0000881479, MDP0000889675, MDP0000895781, MDP0000896455, MDP0000900582, MDP0000902193, MDP0000906921,
MDP0000907752, MDP0000908338, MDP0000912405, MDP0000913958, MDP0000916879, MDP0000916920, MDP0000917005, MDP0000922391, MDP0000923235, MDP0000924890, MDP0000926266, MDP0000949986, MDP0000950353, MDP0000951851
